Ctrb1
Organism: Rattus norvegicus (translated from human by orthology)
Identifier: A0A8I6AKT9

Regulation collected from pathway and interaction resources:
1. Binding partners, no direction known: Serpina1 [HPRD, SPIKE; PMID 6983488, 16189514]; Serpina3a [HPRD, SPIKE; PMID 2435303, 16189514]; Serpina3c [HPRD, SPIKE; PMID 2435303, 16189514]; Serpina3l [HPRD, SPIKE; PMID 2435303, 16189514]; Serpina3m [HPRD, SPIKE; PMID 2435303, 16189514]; Serpina3n [HPRD, SPIKE; PMID 2435303, 16189514]